# RNA degradation - Parvicella tangerina
KEGG pathway ptan03018
Organism: Parvicella tangerina (Prokaryotes > Bacteria > Bacteroidota > Parvicella)
The steps and any description are KEGG's general ones. This genome's genes are matched to them by orthology.
Only part of this genome's gene assignments is listed here.
Class: Genetic Information Processing > Folding, sorting and degradation

Genes:
  pfkA (CRYO30217_01128): ATP-dependent 6-phosphofructokinase 1 [K00850; EC 2.7.1.11]
  ppk (CRYO30217_00710): Polyphosphate kinase [K00937; EC 2.7.4.1]
  pnp_1 (CRYO30217_02461): Polyribonucleotide nucleotidyltransferase [K00962; EC 2.7.7.8]
  cca (CRYO30217_00259): CCA-adding enzyme [K00970; EC 2.7.7.19]
  eno (CRYO30217_00884): Enolase [K01689; EC 4.2.1.11]
  rho (CRYO30217_00963): transcription termination factor Rho [K03628]
  recQ_1 (CRYO30217_00974): ATP-dependent DNA helicase RecQ [K03654; EC 5.6.2.4]
  srmB (CRYO30217_01106): ATP-dependent RNA helicase SrmB [K03654; EC 5.6.2.4]
  recQ_2 (CRYO30217_03173): ATP-dependent DNA helicase RecQ [K03654; EC 5.6.2.4]
  dnaK_2 (CRYO30217_03151): molecular chaperone DnaK [K04043]
  groL (CRYO30217_03120): 60 kDa chaperonin [K04077; EC 5.6.1.7]
  deaD (CRYO30217_02607): ATP-dependent RNA helicase DeaD [K05592; EC 5.6.2.7]
  rhlE_1 (CRYO30217_01744): ATP-dependent RNA helicase RhlE [K11927; EC 5.6.2.7]
  rnr (CRYO30217_02931): Ribonuclease R [K12573; EC 3.1.13.1]
  rny (CRYO30217_02712): ribonucrease Y [K18682; EC 3.1.-.-]
